# Histidine metabolism - Solanum lycopersicum (tomato)
KEGG pathway sly00340
Organism: Solanum lycopersicum (tomato) (Eukaryotes > Plants > Eudicots > Nightshade family)
Projected from a reference pathway through KEGG orthologs, so not all of it need apply to this organism.
Class: Metabolism > Amino acid metabolism

[Histidine biosynthesis, PRPP => histidine (module M00026, complete in this genome)]
Step 1: 5-Phospho-alpha-D-ribose 1-diphosphate <=> 1-(5-Phospho-D-ribosyl)-ATP. 1-(5-Phospho-D-ribosyl)-ATP + Diphosphate <=> ATP + 5-Phospho-alpha-D-ribose 1-diphosphate (R01071, EC 2.4.2.17). Catalysed by ATP phosphoribosyltransferase: 101245890.
Step 2: 1-(5-Phospho-D-ribosyl)-ATP => Phosphoribosyl-AMP. 1-(5-Phospho-D-ribosyl)-ATP + H2O <=> Phosphoribosyl-AMP + Diphosphate (R04035, EC 3.6.1.31). Catalysed by phosphoribosyl-AMP cyclohydrolase / phosphoribosyl-ATP pyrophosphohydrolase: 101244621.
Step 3: Phosphoribosyl-AMP => 5-(5-Phospho-D-ribosylaminoformimino)-1-(5-phosphoribosyl)-imidazole-4-carboxamide. Phosphoribosyl-AMP + H2O <=> 5-(5-Phospho-D-ribosylaminoformimino)-1-(5-phosphoribosyl)-imidazole-4-carboxamide (R04037, EC 3.5.4.19). Catalysed by phosphoribosyl-AMP cyclohydrolase / phosphoribosyl-ATP pyrophosphohydrolase: 101244621.
Step 4: 5-(5-Phospho-D-ribosylaminoformimino)-1-(5-phosphoribosyl)-imidazole-4-carboxamide <=> N-(5'-Phospho-D-1'-ribulosylformimino)-5-amino-1-(5''-phospho-D-ribosyl)-4-imidazolecarboxamide (R04640, EC 5.3.1.16). Catalysed by phosphoribosylformimino-5-aminoimidazole carboxamide ribotide isomerase: 101250407.
Step 5: N-(5'-Phospho-D-1'-ribulosylformimino)-5-amino-1-(5''-phospho-D-ribosyl)-4-imidazolecarboxamide => D-erythro-1-(Imidazol-4-yl)glycerol 3-phosphate. N-(5'-Phospho-D-1'-ribulosylformimino)-5-amino-1-(5''-phospho-D-ribosyl)-4-imidazolecarboxamide + L-Glutamine <=> D-erythro-1-(Imidazol-4-yl)glycerol 3-phosphate + 1-(5'-Phosphoribosyl)-5-amino-4-imidazolecarboxamide + L-Glutamate (R04558, EC 4.3.2.10). Catalysed by imidazole glycerol-phosphate synthase: 101268295.
Step 6: D-erythro-1-(Imidazol-4-yl)glycerol 3-phosphate => 3-(Imidazol-4-yl)-2-oxopropyl phosphate. D-erythro-1-(Imidazol-4-yl)glycerol 3-phosphate <=> 3-(Imidazol-4-yl)-2-oxopropyl phosphate + H2O (R03457, EC 4.2.1.19). Catalysed by imidazoleglycerol-phosphate dehydratase: 101253226.
Step 7: 3-(Imidazol-4-yl)-2-oxopropyl phosphate <=> L-Histidinol phosphate. L-Histidinol phosphate + 2-Oxoglutarate <=> 3-(Imidazol-4-yl)-2-oxopropyl phosphate + L-Glutamate (R03243, EC 2.6.1.9). Catalysed by histidinol-phosphate aminotransferase: 101260925.
Step 8: L-Histidinol phosphate => L-Histidinol. L-Histidinol phosphate + H2O <=> L-Histidinol + Orthophosphate (R03013, EC 3.1.3.15). Catalysed by inositol-phosphate phosphatase / L-galactose 1-phosphate phosphatase / histidinol-phosphatase: 101254644.
Step 9: L-Histidinol => L-Histidinal. L-Histidinol + NAD+ <=> L-Histidinal + NADH + H+ (R03012, EC 1.1.1.23). Catalysed by histidinol dehydrogenase: 101243855.
Step 10: L-Histidinal => L-Histidine. L-Histidinal + H2O + NAD+ <=> L-Histidine + NADH + H+ (R01163, EC 1.1.1.23). Catalysed by histidinol dehydrogenase: 101243855.

[Further reactions]
* Imidazole-4-acetaldehyde => Imidazole-4-acetate. Imidazole-4-acetaldehyde + NAD+ + H2O <=> Imidazole-4-acetate + NADH + H+ (R04065, EC 1.2.1.3). Catalysed by aldehyde dehydrogenase (NAD+): 101247085, ALDH2B7a (101250104), 101250474, ADH2B7d (101254485), 101257095, ALD3H1 (101262822), ADH3F1a (101267634), 104645747; aldehyde dehydrogenase family 7 member A1: 101252968.
* Carnosine => beta-Alanyl-N(pi)-methyl-L-histidine. S-Adenosyl-L-methionine + Carnosine <=> S-Adenosyl-L-homocysteine + beta-Alanyl-N(pi)-methyl-L-histidine (R02144, EC 2.1.1.22). Catalysed by carnosine N-methyltransferase: 101266222.

[Compounds on the reference map, across all species]
L-Glutamate; 2-Oxoglutarate; L-Aspartate; 5-Phospho-alpha-D-ribose 1-diphosphate; L-Histidine; Carnosine; Histamine; N-Formimino-L-glutamate; Urocanate; L-Histidinol; N-Formyl-L-aspartate; N-Formyl-L-glutamate; L-Histidinol phosphate; N(pi)-Methyl-L-histidine; beta-Alanyl-N(pi)-methyl-L-histidine; 3-(Imidazol-4-yl)-2-oxopropyl phosphate; L-Histidinal; 1-(5-Phospho-D-ribosyl)-ATP; Phosphoribosyl-AMP; Imidazole-4-acetate; Imidazol-5-yl-pyruvate; N-Formimino-L-aspartate; 4-Imidazolone-5-propanoate; 1-(5-Phosphoribosyl)imidazole-4-acetate; D-erythro-1-(Imidazol-4-yl)glycerol 3-phosphate; 1-(5'-Phosphoribosyl)-5-amino-4-imidazolecarboxamide; 5-(5-Phospho-D-ribosylaminoformimino)-1-(5-phosphoribosyl)-imidazole-4-carboxamide; N-(5'-Phospho-D-1'-ribulosylformimino)-5-amino-1-(5''-phospho-D-ribosyl)-4-imidazolecarboxamide; N-Methylhistamine; Imidazole-4-acetaldehyde; (1-Ribosylimidazole)-4-acetate; 4-Imidazolone-5-acetate; 4-(beta-Acetylaminoethyl)imidazole; Hydantoin-5-propionate; Imidazole lactate; Ergothioneine; Thiourocanic acid; 4-Oxoglutaramate; Hercynine; Methylimidazole acetaldehyde; Methylimidazoleacetic acid; N-Carbamyl-L-glutamate; Isoglutamine; Formylisoglutamine; Dihydrourocanate; S-(Hercyn-2-yl)-L-cysteine S-oxide; gamma-L-Glutamyl-S-(hercyn-2-yl)-L-cysteine S-oxide

[Modules complete in this genome]
* Histidine biosynthesis, PRPP => histidine (M00026)

[Related pathways]
* Pentose phosphate pathway; Purine metabolism; Alanine, aspartate and glutamate metabolism
